TRIUR3_11677 targets (part 2 of 2)
Triticum urartu, PlantRegMap

Method: promoter scan with the factor's binding motif, no further support

Genes with the motif in their promoter, continued:
TRIUR3_35222, TRIUR3_23066, TRIUR3_12907, TRIUR3_28826, TRIUR3_16538, TRIUR3_11639, TRIUR3_07128, TRIUR3_14293, TRIUR3_24541, EPlTURG00000001727, TRIUR3_25902, TRIUR3_07562, TRIUR3_13277, TRIUR3_07558, TRIUR3_05683, TRIUR3_29197, TRIUR3_34094, TRIUR3_05914, TRIUR3_15030, TRIUR3_02130, TRIUR3_28129, TRIUR3_25465, TRIUR3_26355, TRIUR3_11020, TRIUR3_16589,
TRIUR3_34816, TRIUR3_04212, TRIUR3_21317, TRIUR3_11060, TRIUR3_03969, TRIUR3_06407, TRIUR3_09595, TRIUR3_29986, TRIUR3_21527, TRIUR3_14791, TRIUR3_25164, TRIUR3_25989, TRIUR3_34116, TRIUR3_03052, TRIUR3_29761, TRIUR3_10387, TRIUR3_02087, TRIUR3_11816, TRIUR3_17611, TRIUR3_29280, TRIUR3_29518, TRIUR3_25944, TRIUR3_01909, TRIUR3_05007, TRIUR3_23679,
TRIUR3_09526, TRIUR3_08161, TRIUR3_18707, TRIUR3_02735, TRIUR3_30112, TRIUR3_07795, TRIUR3_20534, TRIUR3_09471, TRIUR3_22728, TRIUR3_31014, TRIUR3_34751, TRIUR3_24208, TRIUR3_21338, TRIUR3_10102, TRIUR3_22622, TRIUR3_30694, TRIUR3_31326, TRIUR3_15472, TRIUR3_32000, TRIUR3_08317, TRIUR3_17007, TRIUR3_18990, TRIUR3_04320, TRIUR3_21137, TRIUR3_26239,
TRIUR3_01931, TRIUR3_22132, TRIUR3_03554, TRIUR3_05323, TRIUR3_03272, TRIUR3_30088, TRIUR3_10457, TRIUR3_28377, TRIUR3_20749, TRIUR3_05264, TRIUR3_27900, TRIUR3_34319, TRIUR3_05338, TRIUR3_23140, TRIUR3_02417, TRIUR3_03197, TRIUR3_16745, EPlTURG00000001357, TRIUR3_31386, TRIUR3_14645, TRIUR3_05173, TRIUR3_18829, TRIUR3_07912, TRIUR3_20387, TRIUR3_12668,
TRIUR3_32565, TRIUR3_04754, TRIUR3_06833, TRIUR3_22820, TRIUR3_05074, TRIUR3_01032, TRIUR3_03866, TRIUR3_06231, TRIUR3_34528, TRIUR3_33540, TRIUR3_19679, TRIUR3_06687, TRIUR3_18771, TRIUR3_23526, TRIUR3_16875, TRIUR3_08760, TRIUR3_12551, TRIUR3_17351, TRIUR3_15289, TRIUR3_25352, TRIUR3_27428, TRIUR3_29605, TRIUR3_32884, TRIUR3_03779, TRIUR3_00355,
TRIUR3_01663, TRIUR3_29622, TRIUR3_19391, TRIUR3_19235, TRIUR3_17796, TRIUR3_12158, TRIUR3_09969, TRIUR3_28995, TRIUR3_22236, TRIUR3_28694, TRIUR3_28660, TRIUR3_32842, TRIUR3_01154, TRIUR3_31628, TRIUR3_32929, EPlTURG00000000455, TRIUR3_28601, EPlTURG00000001377, TRIUR3_12555, TRIUR3_22519, TRIUR3_00550, TRIUR3_12239, TRIUR3_15939, TRIUR3_24280, TRIUR3_35178,
TRIUR3_35233, TRIUR3_06598, TRIUR3_09748, TRIUR3_26531, TRIUR3_03964, TRIUR3_12933, TRIUR3_23464, TRIUR3_00596, TRIUR3_33993, TRIUR3_17339, TRIUR3_19159, TRIUR3_23286, TRIUR3_13739, EPlTURG00000001186, TRIUR3_08468, EPlTURG00000002525, TRIUR3_35269, TRIUR3_24196, TRIUR3_31341, EPlTURG00000001337, TRIUR3_22103, TRIUR3_16876, TRIUR3_06803, TRIUR3_05297, TRIUR3_09074,
TRIUR3_20060, TRIUR3_16211, TRIUR3_07010, TRIUR3_14331, TRIUR3_17715, EPlTURG00000000027, TRIUR3_26979, TRIUR3_03737, TRIUR3_31618, TRIUR3_19521, TRIUR3_22250, TRIUR3_07776, TRIUR3_02471, TRIUR3_28261, TRIUR3_05943, TRIUR3_28274, TRIUR3_34193, TRIUR3_31169, TRIUR3_00463, TRIUR3_30666, TRIUR3_24299, TRIUR3_04652, TRIUR3_05433, TRIUR3_28783, TRIUR3_31401,
TRIUR3_30198, TRIUR3_08958, TRIUR3_29351, TRIUR3_30726, TRIUR3_35372, TRIUR3_00878, TRIUR3_11003, TRIUR3_29377, TRIUR3_28051, TRIUR3_28138, TRIUR3_07997, TRIUR3_01730, TRIUR3_08649, TRIUR3_02736, TRIUR3_25346, TRIUR3_29583, TRIUR3_16679, TRIUR3_26298, TRIUR3_07007, TRIUR3_21258, TRIUR3_33725, TRIUR3_34031, TRIUR3_30466, TRIUR3_19854, TRIUR3_33667,
TRIUR3_03212, TRIUR3_29714, TRIUR3_05184, TRIUR3_01258, TRIUR3_20350, EPlTURG00000010074, EPlTURG00000000634, TRIUR3_08022, TRIUR3_32060, TRIUR3_04082, TRIUR3_31719, TRIUR3_16172, TRIUR3_12602, TRIUR3_33173, TRIUR3_02692, TRIUR3_13283, TRIUR3_04873, TRIUR3_21096, TRIUR3_28347, TRIUR3_26572, TRIUR3_10436, TRIUR3_16018, TRIUR3_24610, TRIUR3_24530, TRIUR3_11375,
TRIUR3_18897, TRIUR3_02509, TRIUR3_20651, TRIUR3_27074, TRIUR3_13419, TRIUR3_03119, TRIUR3_28781, TRIUR3_17705, TRIUR3_22075, TRIUR3_22886, TRIUR3_09722, TRIUR3_18630, TRIUR3_01729, TRIUR3_27027, TRIUR3_10441, TRIUR3_30969, TRIUR3_26524, TRIUR3_03669, TRIUR3_20604, TRIUR3_22918, TRIUR3_09068, TRIUR3_27506, TRIUR3_11667, TRIUR3_25053, TRIUR3_21728,
TRIUR3_05698, TRIUR3_25874, TRIUR3_20726, TRIUR3_31992, TRIUR3_15548, TRIUR3_06229, TRIUR3_25027, TRIUR3_04202, TRIUR3_08837, TRIUR3_30320, TRIUR3_19592, TRIUR3_19113, TRIUR3_07684, TRIUR3_25303, TRIUR3_35417, TRIUR3_31510, TRIUR3_11299, TRIUR3_24851, TRIUR3_32197, TRIUR3_20066, TRIUR3_32755, TRIUR3_25428, TRIUR3_32110, TRIUR3_28278, TRIUR3_32552,
TRIUR3_29716, TRIUR3_14085, TRIUR3_15863, TRIUR3_10007, TRIUR3_34039, TRIUR3_04073, TRIUR3_04943, TRIUR3_00238, TRIUR3_30729, TRIUR3_26245, TRIUR3_32548, TRIUR3_29382, TRIUR3_06254, TRIUR3_06113, TRIUR3_10559, TRIUR3_20789, TRIUR3_05916, TRIUR3_18659, TRIUR3_33987, TRIUR3_31159, TRIUR3_16664, TRIUR3_23508, TRIUR3_08611, TRIUR3_34421, TRIUR3_15050,
TRIUR3_29253, TRIUR3_23103, TRIUR3_16231, TRIUR3_34878, TRIUR3_21620, TRIUR3_23746, TRIUR3_00903, TRIUR3_00155, TRIUR3_09510, TRIUR3_16590, EPlTURG00000001790, TRIUR3_18389, TRIUR3_04813, TRIUR3_08960, TRIUR3_04830, TRIUR3_32922, TRIUR3_03393, TRIUR3_17377, TRIUR3_07305, TRIUR3_17537, TRIUR3_02369, TRIUR3_02708, TRIUR3_04329, TRIUR3_33917, TRIUR3_00999,
TRIUR3_03240, TRIUR3_34827, TRIUR3_20372, TRIUR3_01390, TRIUR3_04071, TRIUR3_04272, TRIUR3_04595, TRIUR3_26698, TRIUR3_33196, TRIUR3_07621, TRIUR3_23159, TRIUR3_09456, TRIUR3_14288, TRIUR3_16059, TRIUR3_13881, TRIUR3_13211, TRIUR3_20912, TRIUR3_19891, TRIUR3_06419, TRIUR3_24389, TRIUR3_02582, TRIUR3_20125, TRIUR3_06065, TRIUR3_21504, TRIUR3_34909,
TRIUR3_08601, TRIUR3_20146, TRIUR3_17415, TRIUR3_03930, TRIUR3_29373, TRIUR3_05886, TRIUR3_27494, TRIUR3_20993, TRIUR3_07804, TRIUR3_23893, TRIUR3_35286, TRIUR3_20998, EPlTURG00000001131, TRIUR3_12807, TRIUR3_07637, TRIUR3_33228, TRIUR3_22177, TRIUR3_26602, TRIUR3_12899, TRIUR3_31893, TRIUR3_27095, TRIUR3_30004, TRIUR3_03571, TRIUR3_09556, TRIUR3_21123,
TRIUR3_13006, TRIUR3_24879, TRIUR3_06075, TRIUR3_24900, TRIUR3_06246, TRIUR3_09373, TRIUR3_02593, TRIUR3_21760, TRIUR3_26943, TRIUR3_22487, EPlTURG00000002134, TRIUR3_09230, TRIUR3_19998, TRIUR3_03706, TRIUR3_27106, TRIUR3_08898, TRIUR3_23734, TRIUR3_31894, TRIUR3_07335, TRIUR3_32722, TRIUR3_34011, TRIUR3_30574, TRIUR3_04871, TRIUR3_23186, TRIUR3_10041,
TRIUR3_03770, TRIUR3_05219, TRIUR3_31063, TRIUR3_15602, TRIUR3_16210, TRIUR3_27730, TRIUR3_29860, TRIUR3_00587, TRIUR3_13805, EPlTURG00000001888, TRIUR3_29158, TRIUR3_28140, TRIUR3_01462, TRIUR3_32924, TRIUR3_30939, EPlTURG00000000777, TRIUR3_00561, TRIUR3_09045, EPlTURG00000000447, TRIUR3_01977, TRIUR3_22760, TRIUR3_33969, TRIUR3_22827, TRIUR3_00910, TRIUR3_09426,
TRIUR3_18312, TRIUR3_07500, TRIUR3_24894, EPlTURG00000000923, TRIUR3_00707, TRIUR3_19227, TRIUR3_02008, TRIUR3_27714, TRIUR3_10874, TRIUR3_06001, TRIUR3_33818, TRIUR3_12991, TRIUR3_12092, TRIUR3_14941, TRIUR3_10247, TRIUR3_15957, TRIUR3_11267, TRIUR3_12552, TRIUR3_33970, TRIUR3_18861, TRIUR3_15588, TRIUR3_05998, EPlTURG00000010035, TRIUR3_05800, EPlTURG00000000053,
TRIUR3_33571, TRIUR3_21387, TRIUR3_26813, TRIUR3_24539, TRIUR3_27026, TRIUR3_00257, TRIUR3_12805, TRIUR3_11348, TRIUR3_32455, TRIUR3_17640, EPlTURG00000000117, TRIUR3_19250, TRIUR3_11050, TRIUR3_03481, TRIUR3_29660, TRIUR3_01305, EPlTURG00000002537, TRIUR3_04895, TRIUR3_04471, TRIUR3_23712, TRIUR3_01060, TRIUR3_34728, TRIUR3_26150, TRIUR3_23154, TRIUR3_24370,
TRIUR3_35179, TRIUR3_01444, TRIUR3_07411, TRIUR3_11860, TRIUR3_18643, TRIUR3_29588, TRIUR3_01766, TRIUR3_24314, TRIUR3_03774, TRIUR3_25568, TRIUR3_00557, TRIUR3_32218, TRIUR3_07118, TRIUR3_16099, TRIUR3_18709, TRIUR3_27119, TRIUR3_01220, TRIUR3_06955, TRIUR3_30842, TRIUR3_25491, TRIUR3_27443, TRIUR3_26981, TRIUR3_13112, TRIUR3_12240, TRIUR3_06136,
TRIUR3_25615, TRIUR3_15994, EPlTURG00000001474, TRIUR3_18034, TRIUR3_11104, TRIUR3_05661, TRIUR3_13530, TRIUR3_10088, TRIUR3_22685, TRIUR3_33408, TRIUR3_28983, TRIUR3_26076, TRIUR3_33529, TRIUR3_14407, TRIUR3_04824, EPlTURG00000000506, TRIUR3_09091, TRIUR3_30179, TRIUR3_19653, TRIUR3_24109, TRIUR3_04538, TRIUR3_15705, TRIUR3_27746, TRIUR3_10883, TRIUR3_20642,
TRIUR3_00465, TRIUR3_12439, TRIUR3_27053, TRIUR3_08141, TRIUR3_22468, TRIUR3_28829, TRIUR3_26641, TRIUR3_26654, TRIUR3_12911, TRIUR3_04327, TRIUR3_02269, EPlTURG00000000205, TRIUR3_04563, TRIUR3_27021, TRIUR3_00206, TRIUR3_31304, TRIUR3_31111, TRIUR3_24631, TRIUR3_14735, TRIUR3_00899, TRIUR3_22156, TRIUR3_01861, EPlTURG00000002017, TRIUR3_09349, TRIUR3_19807,
TRIUR3_23938, TRIUR3_03437, TRIUR3_30016, TRIUR3_12303, TRIUR3_23777, TRIUR3_03149, TRIUR3_04728, TRIUR3_00095, TRIUR3_09927, EPlTURG00000000333, TRIUR3_00609, TRIUR3_12530, TRIUR3_17008, TRIUR3_07689, TRIUR3_26702, TRIUR3_01530, TRIUR3_16588, TRIUR3_29470, TRIUR3_21500, TRIUR3_10977, TRIUR3_27627, TRIUR3_27653, TRIUR3_08560, TRIUR3_33589, TRIUR3_02199,
TRIUR3_01418, TRIUR3_21360, TRIUR3_09749, TRIUR3_21067, TRIUR3_29709, TRIUR3_06429, TRIUR3_22726, TRIUR3_22687, TRIUR3_25523, TRIUR3_05935, TRIUR3_20923, TRIUR3_30281, TRIUR3_25664, TRIUR3_22307, TRIUR3_13129, TRIUR3_13510, TRIUR3_25609, TRIUR3_03985, TRIUR3_26540, TRIUR3_24524, TRIUR3_20254, TRIUR3_14035, TRIUR3_11739, TRIUR3_16013, TRIUR3_07285,
TRIUR3_28980, TRIUR3_21487, TRIUR3_35047, TRIUR3_23937, TRIUR3_05094, TRIUR3_05364, TRIUR3_10415, TRIUR3_12420, TRIUR3_22722, TRIUR3_25832, TRIUR3_05315, TRIUR3_19892, EPlTURG00000001491, TRIUR3_33148, TRIUR3_14833, TRIUR3_32917, TRIUR3_32233, TRIUR3_31267, TRIUR3_26526, TRIUR3_10904, TRIUR3_34469, TRIUR3_09328, TRIUR3_28703, TRIUR3_20021, EPlTURG00000001107,
TRIUR3_26914, TRIUR3_20647, TRIUR3_26603, EPlTURG00000002202, EPlTURG00000000459, EPlTURG00000001819, TRIUR3_09513, TRIUR3_16693, TRIUR3_25012, TRIUR3_05394, TRIUR3_26667, TRIUR3_19962, TRIUR3_20416, TRIUR3_32602, TRIUR3_23619, TRIUR3_29124, TRIUR3_13962, TRIUR3_31472, TRIUR3_11317, TRIUR3_09699, TRIUR3_23569, TRIUR3_18484, TRIUR3_32883, TRIUR3_29303, TRIUR3_16189,
TRIUR3_28362, TRIUR3_33811, TRIUR3_00923, EPlTURG00000010087, TRIUR3_10133, TRIUR3_25023, TRIUR3_03857, TRIUR3_30673, TRIUR3_01502, TRIUR3_22597, TRIUR3_14198, TRIUR3_23949, TRIUR3_19208, TRIUR3_02949, TRIUR3_25021, TRIUR3_28026, TRIUR3_05941, TRIUR3_21926, TRIUR3_12010, TRIUR3_07038, TRIUR3_24689, TRIUR3_11554, TRIUR3_02082, TRIUR3_28376, TRIUR3_07785,
TRIUR3_29552, TRIUR3_18356, TRIUR3_01383, TRIUR3_19214, TRIUR3_16985, TRIUR3_35007, TRIUR3_28472, TRIUR3_33635, TRIUR3_20935, TRIUR3_26778, TRIUR3_14545, TRIUR3_25876, TRIUR3_27785, TRIUR3_22148, TRIUR3_02271, TRIUR3_20451, TRIUR3_30882, EPlTURG00000001365, TRIUR3_11879, TRIUR3_18233, TRIUR3_25120, TRIUR3_18492, TRIUR3_07652, TRIUR3_13835, TRIUR3_17822,
TRIUR3_31500, TRIUR3_03157, TRIUR3_11114, TRIUR3_29820, TRIUR3_03796, TRIUR3_04785, TRIUR3_34345, TRIUR3_27918, TRIUR3_23428, TRIUR3_26588, TRIUR3_23699, TRIUR3_32272, TRIUR3_29699, TRIUR3_16896, TRIUR3_04575, TRIUR3_15133, TRIUR3_29080, TRIUR3_27928, TRIUR3_01157, TRIUR3_35252, TRIUR3_00620, TRIUR3_25506, TRIUR3_33856, TRIUR3_30825, TRIUR3_15646,
TRIUR3_03176, TRIUR3_07792, TRIUR3_01848, TRIUR3_17945, TRIUR3_31990, TRIUR3_26652, TRIUR3_11404, TRIUR3_35109, TRIUR3_35215, TRIUR3_05840, TRIUR3_33604, EPlTURG00000001203, TRIUR3_33369, TRIUR3_07493, TRIUR3_11049, TRIUR3_35155, EPlTURG00000000912, TRIUR3_31105, TRIUR3_16783, TRIUR3_16805, TRIUR3_19970, EPlTURG00000001905, TRIUR3_20211, TRIUR3_03588, TRIUR3_12039,
TRIUR3_13691, TRIUR3_31484, TRIUR3_01183, TRIUR3_29127, TRIUR3_12816, TRIUR3_23357, TRIUR3_08652, TRIUR3_22917, TRIUR3_14479, TRIUR3_17884, TRIUR3_32920, TRIUR3_06279, TRIUR3_17471, TRIUR3_00735, TRIUR3_34706, TRIUR3_14766, TRIUR3_35221, TRIUR3_32376, TRIUR3_23889, TRIUR3_31939, TRIUR3_11732, TRIUR3_21365, TRIUR3_04757, TRIUR3_20249, TRIUR3_20511,
TRIUR3_20623, TRIUR3_32331, TRIUR3_02871, TRIUR3_07139, TRIUR3_02588, TRIUR3_18489, EPlTURG00000001220, TRIUR3_01503, TRIUR3_15476, TRIUR3_01628, TRIUR3_32115, TRIUR3_34240, TRIUR3_11515, TRIUR3_06480, TRIUR3_32521, TRIUR3_17620, TRIUR3_28950, TRIUR3_32375, EPlTURG00000010092, TRIUR3_10912, TRIUR3_03173, TRIUR3_01217, TRIUR3_11978, TRIUR3_23688, TRIUR3_31795,
TRIUR3_33428, TRIUR3_30498, TRIUR3_25136, TRIUR3_12031, TRIUR3_23866, TRIUR3_16049, TRIUR3_02020, TRIUR3_23336, TRIUR3_20055, TRIUR3_27823, TRIUR3_31846, TRIUR3_04892, TRIUR3_28570, TRIUR3_25442, TRIUR3_02795, TRIUR3_09802, TRIUR3_31943, EPlTURG00000010020, TRIUR3_32978, TRIUR3_26575, TRIUR3_10983, TRIUR3_24844, TRIUR3_20466, TRIUR3_04638, TRIUR3_11779,
EPlTURG00000000283, TRIUR3_17933, TRIUR3_34808, TRIUR3_28120, EPlTURG00000000446, TRIUR3_25537, TRIUR3_19305, TRIUR3_35181, TRIUR3_10856, TRIUR3_14025, TRIUR3_31412, TRIUR3_33436, TRIUR3_11548, TRIUR3_26272, TRIUR3_25128, TRIUR3_06569, TRIUR3_09180, TRIUR3_14205, TRIUR3_10805, TRIUR3_17295, TRIUR3_24360, TRIUR3_01637, TRIUR3_26398, TRIUR3_10737, TRIUR3_33506,
TRIUR3_34309, TRIUR3_07328, TRIUR3_17187, TRIUR3_21983, TRIUR3_18075, TRIUR3_31406, TRIUR3_29352, TRIUR3_09319, TRIUR3_35040, TRIUR3_17231, TRIUR3_11792, TRIUR3_13259, TRIUR3_23000, TRIUR3_20132, TRIUR3_09183, EPlTURG00000010063, TRIUR3_11425, TRIUR3_24697, TRIUR3_32372, TRIUR3_09064, TRIUR3_16749, TRIUR3_08320, TRIUR3_03948, TRIUR3_19169, TRIUR3_08433,
TRIUR3_20316, TRIUR3_12507, TRIUR3_19520, TRIUR3_31531, TRIUR3_33610, TRIUR3_20145, TRIUR3_06585, TRIUR3_35260, TRIUR3_04659, EPlTURG00000001387, TRIUR3_33450, TRIUR3_02832, EPlTURG00000010089, TRIUR3_26729, TRIUR3_21663, TRIUR3_13934, TRIUR3_15126, TRIUR3_13269, TRIUR3_31221, TRIUR3_03591, TRIUR3_31741, TRIUR3_34398, EPlTURG00000000229, TRIUR3_31477, TRIUR3_22744,
TRIUR3_30781, TRIUR3_17649, TRIUR3_14892, TRIUR3_01938, TRIUR3_22849, TRIUR3_18020, TRIUR3_13236, TRIUR3_15933, TRIUR3_19538, TRIUR3_13667, TRIUR3_23418, TRIUR3_13488, TRIUR3_29732, TRIUR3_29446, TRIUR3_22610, TRIUR3_19951, TRIUR3_22719, TRIUR3_15163, TRIUR3_03018, TRIUR3_07705, TRIUR3_09138, TRIUR3_06079, TRIUR3_07106, TRIUR3_17294, TRIUR3_32403,
TRIUR3_12890, TRIUR3_18364, TRIUR3_01776, TRIUR3_27959, TRIUR3_26525, TRIUR3_11418, TRIUR3_32863, TRIUR3_06037, TRIUR3_11823, TRIUR3_25498, TRIUR3_27018, TRIUR3_24797, TRIUR3_27631, TRIUR3_33566, EPlTURG00000000220, TRIUR3_20340, TRIUR3_24166, TRIUR3_14306, TRIUR3_25552, TRIUR3_12214, TRIUR3_01828, TRIUR3_29838, TRIUR3_32804, TRIUR3_00423, TRIUR3_31131,
TRIUR3_13937, TRIUR3_12051, TRIUR3_01916, TRIUR3_33995, TRIUR3_33633, TRIUR3_14985, TRIUR3_24945, TRIUR3_20432, TRIUR3_33377, TRIUR3_13566, TRIUR3_11762, TRIUR3_34943, TRIUR3_15507, TRIUR3_07232, TRIUR3_31977, TRIUR3_02753, TRIUR3_00351, TRIUR3_34765, TRIUR3_22899, TRIUR3_15310, TRIUR3_17215, TRIUR3_21126, TRIUR3_18660, TRIUR3_15935, TRIUR3_18459,
TRIUR3_11452, TRIUR3_26774, TRIUR3_11535, TRIUR3_18254, TRIUR3_12166, TRIUR3_27787, TRIUR3_32798, TRIUR3_17079, TRIUR3_29130, TRIUR3_31917, TRIUR3_14319, TRIUR3_02320, TRIUR3_02694, TRIUR3_31784, TRIUR3_16409, TRIUR3_10324, TRIUR3_06754, TRIUR3_17869, TRIUR3_18574, TRIUR3_14010, TRIUR3_19523, TRIUR3_07206, TRIUR3_00266, TRIUR3_04131, TRIUR3_04232,
TRIUR3_28209, TRIUR3_23198, TRIUR3_10075, TRIUR3_22178, TRIUR3_33782, TRIUR3_04548, TRIUR3_34988, EPlTURG00000001072, TRIUR3_31724, TRIUR3_23733, TRIUR3_10822, TRIUR3_29322, TRIUR3_25781, TRIUR3_01531, TRIUR3_19357, TRIUR3_17389, TRIUR3_06837, TRIUR3_28817, TRIUR3_08417, TRIUR3_16748, TRIUR3_25639, TRIUR3_23697, TRIUR3_07584, EPlTURG00000000549, TRIUR3_25055,
TRIUR3_20437, TRIUR3_32709, TRIUR3_32335, EPlTURG00000000015, TRIUR3_23438, TRIUR3_24009, TRIUR3_26351, TRIUR3_24099, TRIUR3_30393, TRIUR3_22246, TRIUR3_03827, TRIUR3_20166, TRIUR3_13622, TRIUR3_30626, TRIUR3_04701, TRIUR3_29208, TRIUR3_33176, TRIUR3_29863, TRIUR3_34114, TRIUR3_05924, TRIUR3_27150, TRIUR3_09135, TRIUR3_26857, TRIUR3_32452, TRIUR3_02481,
TRIUR3_32144, TRIUR3_34401, TRIUR3_01716, TRIUR3_02908, TRIUR3_30146, TRIUR3_06571, TRIUR3_19098, TRIUR3_16265, TRIUR3_05995, EPlTURG00000002419, TRIUR3_26996, TRIUR3_13382, EPlTURG00000001892, TRIUR3_03992, TRIUR3_18649, TRIUR3_17495, TRIUR3_11093, TRIUR3_11917, TRIUR3_10222, TRIUR3_25668, TRIUR3_10747, TRIUR3_28722, TRIUR3_35276, TRIUR3_04576, TRIUR3_34485,
TRIUR3_30055, TRIUR3_18077, TRIUR3_14963, TRIUR3_27564, TRIUR3_22379, TRIUR3_02123, TRIUR3_29309, TRIUR3_16906, TRIUR3_01323, TRIUR3_17885, TRIUR3_22616, TRIUR3_24559, TRIUR3_05448, TRIUR3_27490, TRIUR3_21356, TRIUR3_01256, TRIUR3_16289, TRIUR3_13733, TRIUR3_02590, TRIUR3_24023, TRIUR3_10302, TRIUR3_15518, TRIUR3_02098, TRIUR3_20568, TRIUR3_04905,
TRIUR3_33168, TRIUR3_07063, TRIUR3_02421, TRIUR3_00756, TRIUR3_32215, TRIUR3_12967, TRIUR3_32308, TRIUR3_16837, TRIUR3_12290, TRIUR3_09488, TRIUR3_13357, TRIUR3_06141, TRIUR3_24293, TRIUR3_17849, TRIUR3_13806, TRIUR3_13615, TRIUR3_15569, TRIUR3_13142, TRIUR3_31783, TRIUR3_11558, TRIUR3_07782, TRIUR3_05961, TRIUR3_17941, TRIUR3_02304, TRIUR3_09169,
TRIUR3_17905, TRIUR3_15738, TRIUR3_07119, TRIUR3_26992, TRIUR3_03265, TRIUR3_19087, TRIUR3_34927, TRIUR3_01141, TRIUR3_17242, TRIUR3_10788, TRIUR3_20173, TRIUR3_23402, TRIUR3_24320, TRIUR3_20799, TRIUR3_08612, TRIUR3_02299, TRIUR3_25228, TRIUR3_32580, TRIUR3_05337, TRIUR3_04254, TRIUR3_32715, TRIUR3_26358, TRIUR3_08083, TRIUR3_06827, TRIUR3_00586,
TRIUR3_14552, TRIUR3_02478, TRIUR3_10911, TRIUR3_06268, TRIUR3_11007, TRIUR3_03169, TRIUR3_21368, TRIUR3_14383, TRIUR3_09009, TRIUR3_24579, TRIUR3_20822, TRIUR3_22003, TRIUR3_31270, TRIUR3_24003, TRIUR3_00739, TRIUR3_06606, TRIUR3_02698, TRIUR3_17156, TRIUR3_16613, TRIUR3_14093, TRIUR3_23545, TRIUR3_34050, TRIUR3_03051, TRIUR3_30704, TRIUR3_10926,
TRIUR3_00456, TRIUR3_12743, TRIUR3_13101, TRIUR3_07875, TRIUR3_28363, TRIUR3_05391, TRIUR3_27666, TRIUR3_19266, TRIUR3_25071, TRIUR3_33874, TRIUR3_08144, TRIUR3_00676, TRIUR3_27510, TRIUR3_13697, TRIUR3_09868, TRIUR3_34712, TRIUR3_24242, TRIUR3_30854, TRIUR3_29479, TRIUR3_22594, TRIUR3_16036, TRIUR3_30943, TRIUR3_12437, TRIUR3_27633, TRIUR3_24395,
TRIUR3_06689, EPlTURG00000001852, TRIUR3_29824, TRIUR3_02100, EPlTURG00000001243, TRIUR3_08113, TRIUR3_01059, TRIUR3_25740, TRIUR3_25137, TRIUR3_08114, TRIUR3_07284, TRIUR3_17195, TRIUR3_28569, TRIUR3_00974, EPlTURG00000001146, TRIUR3_20986, TRIUR3_18232, TRIUR3_26133, TRIUR3_30903, TRIUR3_27417, TRIUR3_09805, TRIUR3_18930, TRIUR3_19466, TRIUR3_23788, TRIUR3_14215,
TRIUR3_22030, TRIUR3_03072, TRIUR3_31527, TRIUR3_24542, TRIUR3_19414, TRIUR3_33254, TRIUR3_33774, TRIUR3_12861, TRIUR3_08393, TRIUR3_28630, TRIUR3_22857, TRIUR3_30687, TRIUR3_31254, TRIUR3_30276, TRIUR3_10789, TRIUR3_05461, TRIUR3_14655, TRIUR3_00334, TRIUR3_23096, TRIUR3_15348, TRIUR3_17103, TRIUR3_17686, TRIUR3_01499, TRIUR3_32791, TRIUR3_09459,
TRIUR3_28882, TRIUR3_21618, TRIUR3_23872, TRIUR3_03865, TRIUR3_12191, TRIUR3_19526, TRIUR3_30493, EPlTURG00000001713, TRIUR3_01664, TRIUR3_35455, TRIUR3_09860, TRIUR3_10539, TRIUR3_13451, TRIUR3_02012, TRIUR3_21453, TRIUR3_23648, TRIUR3_15614, TRIUR3_20779, TRIUR3_25311, TRIUR3_06580, TRIUR3_06066, TRIUR3_34654, TRIUR3_11025, TRIUR3_26485, TRIUR3_12323,
TRIUR3_02608, TRIUR3_21675, TRIUR3_33653, TRIUR3_14071, TRIUR3_30421, TRIUR3_05336, TRIUR3_04055, TRIUR3_25698, TRIUR3_23967, TRIUR3_20772, TRIUR3_07426, TRIUR3_05053, TRIUR3_32561, TRIUR3_01645, TRIUR3_13710, EPlTURG00000002093, TRIUR3_19922, TRIUR3_04694, TRIUR3_03136, TRIUR3_30226, TRIUR3_19898, TRIUR3_08744, TRIUR3_23488, TRIUR3_29361, TRIUR3_14670,
TRIUR3_19066, TRIUR3_03691, TRIUR3_20735, TRIUR3_18949, TRIUR3_25671, TRIUR3_19814, TRIUR3_26535, TRIUR3_33507, TRIUR3_30913, TRIUR3_05013, EPlTURG00000000990, TRIUR3_21330, TRIUR3_31480, TRIUR3_33986, TRIUR3_26446, TRIUR3_07477, TRIUR3_22015, TRIUR3_07226, TRIUR3_11237, TRIUR3_22706, TRIUR3_01668, TRIUR3_18445, TRIUR3_15735, TRIUR3_11022, TRIUR3_12243,
TRIUR3_18906, TRIUR3_24923, TRIUR3_01363, TRIUR3_11847, TRIUR3_02336, TRIUR3_09557, TRIUR3_33892, TRIUR3_09093, TRIUR3_02959, TRIUR3_28141, TRIUR3_04668, TRIUR3_09734, TRIUR3_20570, TRIUR3_12492, TRIUR3_33453, TRIUR3_04149, TRIUR3_12385, TRIUR3_26638, TRIUR3_07988, TRIUR3_24590, TRIUR3_33897, TRIUR3_02978, TRIUR3_33316, TRIUR3_18368, TRIUR3_22340,
TRIUR3_25889, TRIUR3_22937, TRIUR3_07072, TRIUR3_24413, TRIUR3_18350, TRIUR3_21812, TRIUR3_24237, TRIUR3_15312, TRIUR3_31710, TRIUR3_12001, TRIUR3_22467, TRIUR3_35249, TRIUR3_22796, TRIUR3_02024, TRIUR3_04900, TRIUR3_03191, TRIUR3_03335, TRIUR3_35139, TRIUR3_10812, TRIUR3_20541, TRIUR3_10278, TRIUR3_06448, TRIUR3_00236, TRIUR3_35421, TRIUR3_32347,
TRIUR3_12461, TRIUR3_21480, TRIUR3_09246, TRIUR3_34154, TRIUR3_18158, TRIUR3_12091, TRIUR3_24988, TRIUR3_09492, TRIUR3_15964, TRIUR3_11503, TRIUR3_06151, TRIUR3_01474, TRIUR3_23592, TRIUR3_21505, TRIUR3_34729, TRIUR3_35044, TRIUR3_07230, TRIUR3_13293, TRIUR3_15923, TRIUR3_05519, TRIUR3_18781, TRIUR3_13248, TRIUR3_23610, TRIUR3_26906, TRIUR3_09599,
TRIUR3_06938, TRIUR3_01982, TRIUR3_04655, TRIUR3_29742, TRIUR3_32596, TRIUR3_17811, TRIUR3_29664, TRIUR3_10505, TRIUR3_15853, TRIUR3_01295, TRIUR3_27010, TRIUR3_27981, TRIUR3_07771, TRIUR3_11068, TRIUR3_07314, TRIUR3_02838, TRIUR3_30980, TRIUR3_11795, TRIUR3_12685, TRIUR3_02393, TRIUR3_17713, TRIUR3_09027, TRIUR3_04891, TRIUR3_11415, TRIUR3_22452,
TRIUR3_13418, TRIUR3_04852, TRIUR3_07316, TRIUR3_24611, TRIUR3_15767, TRIUR3_02453, TRIUR3_21847, TRIUR3_19125, TRIUR3_09394, TRIUR3_20518, TRIUR3_28492, TRIUR3_34160, TRIUR3_10910, TRIUR3_19063, TRIUR3_04356, TRIUR3_08276, TRIUR3_32534, TRIUR3_23492, TRIUR3_01122, TRIUR3_00638, TRIUR3_02523, TRIUR3_29071, EPlTURG00000002073, TRIUR3_00259, TRIUR3_01109,
TRIUR3_25282, TRIUR3_15679, TRIUR3_13029, TRIUR3_07233, TRIUR3_19469, TRIUR3_03574, TRIUR3_34369, TRIUR3_12692, TRIUR3_34316, TRIUR3_04995, TRIUR3_02203, TRIUR3_33763, TRIUR3_08168, TRIUR3_06245, TRIUR3_04856, TRIUR3_04843, TRIUR3_12023, TRIUR3_18602, TRIUR3_05938, TRIUR3_18395, TRIUR3_09981, TRIUR3_04126, TRIUR3_18954, TRIUR3_14194, TRIUR3_03485,
TRIUR3_30376, EPlTURG00000002385, TRIUR3_10622, TRIUR3_13945, TRIUR3_17890, TRIUR3_11868, EPlTURG00000000623, TRIUR3_03200, TRIUR3_01794, TRIUR3_27978, TRIUR3_03319, TRIUR3_03367, TRIUR3_27986, TRIUR3_17586, TRIUR3_11239, TRIUR3_13351, TRIUR3_12348, TRIUR3_12939, TRIUR3_21962, TRIUR3_05049, TRIUR3_27830, TRIUR3_02840, TRIUR3_17650, TRIUR3_14452, TRIUR3_13106,
TRIUR3_24927, EPlTURG00000010081, TRIUR3_31208, TRIUR3_28357, EPlTURG00000000297, TRIUR3_22708, TRIUR3_09898, TRIUR3_15743, TRIUR3_34286, TRIUR3_18454, TRIUR3_14083, TRIUR3_26311, TRIUR3_17435, TRIUR3_13813, TRIUR3_25064, TRIUR3_05020, TRIUR3_24740, TRIUR3_01159, TRIUR3_35180, TRIUR3_05553, EPlTURG00000000902, TRIUR3_06377, TRIUR3_19498, TRIUR3_26656, TRIUR3_19154,
TRIUR3_19764, TRIUR3_29192, TRIUR3_30887, TRIUR3_10138, TRIUR3_16725, TRIUR3_12386, TRIUR3_25266, TRIUR3_30411, TRIUR3_04651, TRIUR3_14173, EPlTURG00000000338, TRIUR3_28287, TRIUR3_10857, TRIUR3_07336, TRIUR3_08594, TRIUR3_24906, TRIUR3_33778, TRIUR3_15748, TRIUR3_14790, TRIUR3_33096, TRIUR3_21742, TRIUR3_35318, TRIUR3_21007, TRIUR3_06040, TRIUR3_17994,
TRIUR3_32517, TRIUR3_03377, TRIUR3_10527, TRIUR3_19199, TRIUR3_31948, TRIUR3_18328, TRIUR3_11419, TRIUR3_12248, TRIUR3_19224, TRIUR3_19190, TRIUR3_29509, TRIUR3_16014, TRIUR3_27231, TRIUR3_21865, TRIUR3_05901, TRIUR3_29257, TRIUR3_33954, TRIUR3_00164, TRIUR3_11893, TRIUR3_08058, TRIUR3_26486, TRIUR3_20618, TRIUR3_27253, TRIUR3_23366, TRIUR3_34986,
TRIUR3_28390, TRIUR3_05678, EPlTURG00000001087, TRIUR3_16439, TRIUR3_03980, TRIUR3_35028, TRIUR3_12361, TRIUR3_03629, TRIUR3_06360, TRIUR3_13224, TRIUR3_10001, TRIUR3_26784, TRIUR3_12400, TRIUR3_03648, TRIUR3_22554, TRIUR3_27917, TRIUR3_24889, TRIUR3_11233, EPlTURG00000002363, TRIUR3_26574, TRIUR3_00154, TRIUR3_20403, TRIUR3_29727, TRIUR3_25280, TRIUR3_06789,
TRIUR3_15919, TRIUR3_33554, TRIUR3_17319, TRIUR3_14816, TRIUR3_17401, TRIUR3_25035, TRIUR3_08448, TRIUR3_30576, TRIUR3_31069, TRIUR3_31614, TRIUR3_31064, TRIUR3_09534, TRIUR3_11183, TRIUR3_04831, TRIUR3_27137, TRIUR3_28035, TRIUR3_21630, TRIUR3_24214, TRIUR3_35116, TRIUR3_01054, TRIUR3_20875, TRIUR3_21432, TRIUR3_19145, TRIUR3_25605, TRIUR3_13963,
TRIUR3_15183, TRIUR3_20768, TRIUR3_35473, TRIUR3_30319, TRIUR3_12202, TRIUR3_17534, TRIUR3_20309, TRIUR3_05227, TRIUR3_04244, TRIUR3_18281, EPlTURG00000000167, TRIUR3_23494, TRIUR3_04894, TRIUR3_01627, TRIUR3_24106, TRIUR3_30123, TRIUR3_13652, TRIUR3_06323, TRIUR3_08259, TRIUR3_29894, TRIUR3_19971, TRIUR3_25246, TRIUR3_31742, TRIUR3_13240, TRIUR3_23909,
TRIUR3_11532, TRIUR3_17976, TRIUR3_26545, TRIUR3_15165, TRIUR3_10244, TRIUR3_09104, TRIUR3_06657, TRIUR3_01013, TRIUR3_22672, TRIUR3_34072, TRIUR3_17837, TRIUR3_34525, TRIUR3_16859, TRIUR3_08108, TRIUR3_15457, TRIUR3_16046, TRIUR3_12178, TRIUR3_34612, TRIUR3_19828, TRIUR3_25924, TRIUR3_29615, TRIUR3_23580, TRIUR3_03125, TRIUR3_22570, TRIUR3_21722,
TRIUR3_08799, TRIUR3_32617, TRIUR3_14255, TRIUR3_08523, TRIUR3_02482, TRIUR3_31285, EPlTURG00000010048, TRIUR3_13603, TRIUR3_27862, TRIUR3_25127, TRIUR3_09196, TRIUR3_26627, TRIUR3_03585, TRIUR3_15464, TRIUR3_12862, TRIUR3_15875, TRIUR3_22516, TRIUR3_14263, TRIUR3_18109, TRIUR3_12898, TRIUR3_12020, TRIUR3_21081, TRIUR3_18051, TRIUR3_04108, TRIUR3_22787,
TRIUR3_27451, TRIUR3_30009, TRIUR3_00732, TRIUR3_02624, TRIUR3_08858, TRIUR3_19660, TRIUR3_04437, TRIUR3_21991, TRIUR3_34675, TRIUR3_21986, TRIUR3_27182, TRIUR3_18759, TRIUR3_28216, TRIUR3_19753, TRIUR3_31864, TRIUR3_11627, TRIUR3_22614, EPlTURG00000010037, TRIUR3_26544, TRIUR3_11796, TRIUR3_10492, TRIUR3_23041, TRIUR3_35037, TRIUR3_15481, TRIUR3_26379,
TRIUR3_17028, TRIUR3_03888, TRIUR3_03183, TRIUR3_24978, TRIUR3_15953, TRIUR3_25578, TRIUR3_06293, TRIUR3_27340, TRIUR3_24641, TRIUR3_23379, TRIUR3_25915, TRIUR3_31972, TRIUR3_14153, TRIUR3_33394, TRIUR3_17186, TRIUR3_32266, TRIUR3_11268, TRIUR3_16379, TRIUR3_22279, TRIUR3_10751, TRIUR3_22258, TRIUR3_32198, TRIUR3_19963, TRIUR3_16527, TRIUR3_15833,
TRIUR3_18938, TRIUR3_23523, TRIUR3_08695, TRIUR3_07260, EPlTURG00000002006, TRIUR3_00319, TRIUR3_19825, TRIUR3_15595, TRIUR3_07003, TRIUR3_20985, TRIUR3_10552, TRIUR3_07101, TRIUR3_07024, TRIUR3_08047, TRIUR3_24426, TRIUR3_16765, TRIUR3_14831, TRIUR3_18587, TRIUR3_24686, TRIUR3_04653, TRIUR3_14588, TRIUR3_30615, TRIUR3_15420, TRIUR3_24456, TRIUR3_03501,
TRIUR3_10388, TRIUR3_30914, TRIUR3_31682, TRIUR3_31707, TRIUR3_01442, TRIUR3_00433, TRIUR3_28836, TRIUR3_11421, TRIUR3_15014, TRIUR3_18611, TRIUR3_00906, TRIUR3_10148, TRIUR3_25977, TRIUR3_25157, TRIUR3_32207, EPlTURG00000002180, TRIUR3_30922, TRIUR3_31335, TRIUR3_05512, TRIUR3_34483, TRIUR3_06122, TRIUR3_29987, TRIUR3_25724, TRIUR3_13829, EPlTURG00000002399,
TRIUR3_33584, TRIUR3_14720, TRIUR3_21054
